L-methionine biosynthesis via de novo pathway in Larkinella knui

Class: Amino-acid biosynthesis. Proteins placed by automatic annotation (unreviewed entries).

Sub-pathway: L-homocysteine from O-succinyl-L-homoserine
Step 1 of 1. Genes: metZ (EHT87_08310, A0A3P1CXV0)
  O-succinyl-L-homoserine + hydrogen sulfide = L-homocysteine + succinate [RHEA:27826]

Sub-pathway: L-homoserine from L-aspartate
Step 1 of 3: aspartate kinase (EC 2.7.2.4). Genes: EHT87_18885 (A0A3P1CFY4), EHT87_19615 (A0A3P1CGC9)
  L-aspartate + ATP = 4-phospho-L-aspartate + ADP [RHEA:23776]
Step 1 of 3: aspartate kinase (EC 2.7.2.4); homoserine dehydrogenase (EC 1.1.1.3). Genes: EHT87_17205 (A0A3P1CL94)
  L-aspartate + ATP = 4-phospho-L-aspartate + ADP [RHEA:23776]
  L-homoserine + NAD(+) = L-aspartate 4-semialdehyde + NADH + H(+) [RHEA:15757]
  L-homoserine + NADP(+) = L-aspartate 4-semialdehyde + NADPH + H(+) [RHEA:15761]
Step 2 of 3: aspartate-semialdehyde dehydrogenase (EC 1.2.1.11). Genes: asd (EHT87_27275, A0A3P1CC89)
  L-aspartate 4-semialdehyde + phosphate + NADP(+) = 4-phospho-L-aspartate + NADPH + H(+) [RHEA:24284]

Sub-pathway: L-methionine from L-homocysteine (MetE route)
Step 1 of 1: 5-methyltetrahydropteroyltriglutamate--homocysteine S-methyltransferase (EC 2.1.1.14). Genes: metE (EHT87_25175, A0A3P1CEK0)
  5-methyltetrahydropteroyltri-L-glutamate + L-homocysteine = tetrahydropteroyltri-L-glutamate + L-methionine [RHEA:21196]

Sub-pathway: L-methionine from L-homocysteine (MetH route)
Step 1 of 1: methionine synthase (EC 2.1.1.13). Genes: EHT87_11960 (A0A3P1CPW5)
  (6S)-5-methyl-5,6,7,8-tetrahydrofolate + L-homocysteine = (6S)-5,6,7,8-tetrahydrofolate + L-methionine [RHEA:11172]

Sub-pathway: O-acetyl-L-homoserine from L-homoserine
Step 1 of 1: homoserine O-acetyltransferase (EC 2.3.1.31). Genes: metX (EHT87_24535, A0A3P1CEF6)
  L-homoserine + acetyl-CoA = O-acetyl-L-homoserine + CoA [RHEA:13701]
